Organism: Candidatus Nitrosopelagicus brevis. Proteins placed by automatic annotation (unreviewed entries).

Sub-pathway: D-glyceraldehyde 3-phosphate and beta-D-fructose 6-phosphate from D-ribose 5-phosphate and D-xylulose 5-phosphate (non-oxidative stage)
Step 2 of 3: transaldolase (EC 2.2.1.2). Genes: tal (A7X95_03875, A0A0A7V2D8)
  D-sedoheptulose 7-phosphate + D-glyceraldehyde 3-phosphate = D-erythrose 4-phosphate + beta-D-fructose 6-phosphate [RHEA:17053]

Pathway: pentose phosphate pathway (carbohydrate degradation) in Candidatus Nitrosopelagicus brevis.
